Xam_rpfCGH_CSM_DEGs_workspace (davidoctaviobotero/Xpm_metabolic_model): Aromatic Compounds Degradation, B Ketoadipate pathway
Organism: Xanthomonas phaseoli pv. manihotis str. CIO151
5 reactions and 11 genes.
The model file names no subsystems; reactions are grouped by the subsystem or pathway that their identifiers have in BiGG, VMH, KEGG or MetaCyc, so a group may be only a fragment of its pathway.

reaction | equation | compartment | EC | gene rule | PMID
COALDDH: Coniferyl aldehyde dehydrogenase | 2 H+ + NADH + Ferulate <-> NAD+ + H2O + Coniferyl aldehyde | cytosol | 1.2.1.68 | 1185660.4.peg.974 | -
PCADYOX: Protocatechuate 3 4 dioxygenase | O2 + 3,4-Dihydroxybenzoate -> 2 H+ + Cis,cis-Butadiene-1,2,4-tricarboxylate | cytosol | 1.13.11.3 | 1185660.4.peg.711 or (1185660.4.peg.907 or 1185660.4.peg.710) | -
MUCCY_kt: 3 carboxy cis cis muconate cycloisomerase | H+ + Cis,cis-Butadiene-1,2,4-tricarboxylate <-> 2c25dho | cytosol | 5.5.1.2 | 1185660.4.peg.798 | -
4CMLCL_kt: 4-CARBOXYMUCONOLACTONE-DECARBOXYLASE-RXN | H+ + 2c25dho -> CO2 + 5-Oxo-4,5-dihydrofuran-2-acetate | cytosol | 4.1.1.44 | 1185660.4.peg.800 or 1185660.4.peg.3063 | -
OXOAEL: 3-oxoadipate enol-lactone hydrolase | H2O + 5-Oxo-4,5-dihydrofuran-2-acetate -> H+ + 3-Oxoadipate | cytosol | 3.1.1.24 | 1185660.4.peg.903 or 1185660.4.peg.1929 or 1185660.4.peg.799 or 1185660.4.peg.905 | -

Genes: 1185660.4.peg.800, 1185660.4.peg.3063, 1185660.4.peg.974, 1185660.4.peg.798, 1185660.4.peg.903, 1185660.4.peg.1929, 1185660.4.peg.799, 1185660.4.peg.905, 1185660.4.peg.711, 1185660.4.peg.907, 1185660.4.peg.710